Subunit: ADCYAP1
Organism: Homo sapiens

Predicted complexes listed under this subunit:
ADCYAP1, PCSK1N [hu.MAP3]
ADCYAP1, SAV1, PCSK1N [hu.MAP]
ADCYAP1, OPTC, PCSK1N [hu.MAP3]
ADCYAP1, MGAT4C, PCSK1N [hu.MAP3]
KLHL33, ADCYAP1, AMER1, SAV1 [hu.MAP3]
MMP10, ADCYAP1, OPTC, PCSK1N [hu.MAP3]
ADCYAP1, C4orf46, KIF2B, SAV1 [hu.MAP2]
ADCYAP1, NUCB2, NUCB1, PRXL2B [hu.MAP3]